Organism: Humulus lupulus
Source: PlantRegMap
Method: promoter scan with the factor's binding motif, no further support

Genes with the motif in their promoter (1503):
HL.SW.v1.0.G000007, HL.SW.v1.0.G000009, HL.SW.v1.0.G000020, HL.SW.v1.0.G000060, HL.SW.v1.0.G000113, HL.SW.v1.0.G000136, HL.SW.v1.0.G000153, HL.SW.v1.0.G000182, HL.SW.v1.0.G000228, HL.SW.v1.0.G000258, HL.SW.v1.0.G000261, HL.SW.v1.0.G000362, HL.SW.v1.0.G000389, HL.SW.v1.0.G000398, HL.SW.v1.0.G000431, HL.SW.v1.0.G000445, HL.SW.v1.0.G000476, HL.SW.v1.0.G000480, HL.SW.v1.0.G000521, HL.SW.v1.0.G000529, HL.SW.v1.0.G000571, HL.SW.v1.0.G000588, HL.SW.v1.0.G000613, HL.SW.v1.0.G000634, HL.SW.v1.0.G000674,
HL.SW.v1.0.G000737, HL.SW.v1.0.G000787, HL.SW.v1.0.G000789, HL.SW.v1.0.G000795, HL.SW.v1.0.G000830, HL.SW.v1.0.G000870, HL.SW.v1.0.G000873, HL.SW.v1.0.G000900, HL.SW.v1.0.G000931, HL.SW.v1.0.G000972, HL.SW.v1.0.G000994, HL.SW.v1.0.G001060, HL.SW.v1.0.G001077, HL.SW.v1.0.G001203, HL.SW.v1.0.G001204, HL.SW.v1.0.G001214, HL.SW.v1.0.G001236, HL.SW.v1.0.G001258, HL.SW.v1.0.G001286, HL.SW.v1.0.G001313, HL.SW.v1.0.G001357, HL.SW.v1.0.G001398, HL.SW.v1.0.G001539, HL.SW.v1.0.G001557, HL.SW.v1.0.G001571,
HL.SW.v1.0.G001641, HL.SW.v1.0.G001659, HL.SW.v1.0.G001696, HL.SW.v1.0.G001706, HL.SW.v1.0.G001708, HL.SW.v1.0.G001727, HL.SW.v1.0.G001809, HL.SW.v1.0.G001886, HL.SW.v1.0.G001923, HL.SW.v1.0.G002007, HL.SW.v1.0.G002012, HL.SW.v1.0.G002145, HL.SW.v1.0.G002171, HL.SW.v1.0.G002197, HL.SW.v1.0.G002216, HL.SW.v1.0.G002297, HL.SW.v1.0.G002448, HL.SW.v1.0.G002455, HL.SW.v1.0.G002470, HL.SW.v1.0.G002495, HL.SW.v1.0.G002577, HL.SW.v1.0.G002720, HL.SW.v1.0.G002744, HL.SW.v1.0.G002753, HL.SW.v1.0.G002759,
HL.SW.v1.0.G002768, HL.SW.v1.0.G002783, HL.SW.v1.0.G002828, HL.SW.v1.0.G002829, HL.SW.v1.0.G002855, HL.SW.v1.0.G002861, HL.SW.v1.0.G002862, HL.SW.v1.0.G002887, HL.SW.v1.0.G002889, HL.SW.v1.0.G002915, HL.SW.v1.0.G003044, HL.SW.v1.0.G003062, HL.SW.v1.0.G003129, HL.SW.v1.0.G003206, HL.SW.v1.0.G003218, HL.SW.v1.0.G003224, HL.SW.v1.0.G003230, HL.SW.v1.0.G003235, HL.SW.v1.0.G003254, HL.SW.v1.0.G003264, HL.SW.v1.0.G003266, HL.SW.v1.0.G003304, HL.SW.v1.0.G003348, HL.SW.v1.0.G003354, HL.SW.v1.0.G003360,
HL.SW.v1.0.G003368, HL.SW.v1.0.G003404, HL.SW.v1.0.G003429, HL.SW.v1.0.G003471, HL.SW.v1.0.G003487, HL.SW.v1.0.G003519, HL.SW.v1.0.G003545, HL.SW.v1.0.G003651, HL.SW.v1.0.G003702, HL.SW.v1.0.G003717, HL.SW.v1.0.G003743, HL.SW.v1.0.G003749, HL.SW.v1.0.G003760, HL.SW.v1.0.G003785, HL.SW.v1.0.G003810, HL.SW.v1.0.G003822, HL.SW.v1.0.G003828, HL.SW.v1.0.G003982, HL.SW.v1.0.G004007, HL.SW.v1.0.G004017, HL.SW.v1.0.G004071, HL.SW.v1.0.G004189, HL.SW.v1.0.G004203, HL.SW.v1.0.G004228, HL.SW.v1.0.G004260,
HL.SW.v1.0.G004274, HL.SW.v1.0.G004355, HL.SW.v1.0.G004380, HL.SW.v1.0.G004391, HL.SW.v1.0.G004395, HL.SW.v1.0.G004425, HL.SW.v1.0.G004450, HL.SW.v1.0.G004463, HL.SW.v1.0.G004478, HL.SW.v1.0.G004539, HL.SW.v1.0.G004544, HL.SW.v1.0.G004708, HL.SW.v1.0.G004740, HL.SW.v1.0.G004762, HL.SW.v1.0.G004773, HL.SW.v1.0.G004774, HL.SW.v1.0.G004821, HL.SW.v1.0.G004822, HL.SW.v1.0.G004857, HL.SW.v1.0.G004858, HL.SW.v1.0.G004868, HL.SW.v1.0.G004879, HL.SW.v1.0.G004900, HL.SW.v1.0.G004932, HL.SW.v1.0.G004960,
HL.SW.v1.0.G004973, HL.SW.v1.0.G005027, HL.SW.v1.0.G005032, HL.SW.v1.0.G005040, HL.SW.v1.0.G005052, HL.SW.v1.0.G005055, HL.SW.v1.0.G005126, HL.SW.v1.0.G005127, HL.SW.v1.0.G005183, HL.SW.v1.0.G005185, HL.SW.v1.0.G005223, HL.SW.v1.0.G005285, HL.SW.v1.0.G005320, HL.SW.v1.0.G005381, HL.SW.v1.0.G005402, HL.SW.v1.0.G005430, HL.SW.v1.0.G005431, HL.SW.v1.0.G005441, HL.SW.v1.0.G005483, HL.SW.v1.0.G005484, HL.SW.v1.0.G005492, HL.SW.v1.0.G005545, HL.SW.v1.0.G005601, HL.SW.v1.0.G005602, HL.SW.v1.0.G005619,
HL.SW.v1.0.G005656, HL.SW.v1.0.G005658, HL.SW.v1.0.G005712, HL.SW.v1.0.G005758, HL.SW.v1.0.G005759, HL.SW.v1.0.G005820, HL.SW.v1.0.G005871, HL.SW.v1.0.G005877, HL.SW.v1.0.G005963, HL.SW.v1.0.G005974, HL.SW.v1.0.G006043, HL.SW.v1.0.G006100, HL.SW.v1.0.G006136, HL.SW.v1.0.G006245, HL.SW.v1.0.G006246, HL.SW.v1.0.G006293, HL.SW.v1.0.G006388, HL.SW.v1.0.G006507, HL.SW.v1.0.G006623, HL.SW.v1.0.G006640, HL.SW.v1.0.G006641, HL.SW.v1.0.G006650, HL.SW.v1.0.G006671, HL.SW.v1.0.G006700, HL.SW.v1.0.G006827,
HL.SW.v1.0.G006833, HL.SW.v1.0.G006871, HL.SW.v1.0.G006872, HL.SW.v1.0.G006901, HL.SW.v1.0.G006902, HL.SW.v1.0.G006982, HL.SW.v1.0.G006985, HL.SW.v1.0.G006995, HL.SW.v1.0.G006998, HL.SW.v1.0.G007060, HL.SW.v1.0.G007086, HL.SW.v1.0.G007123, HL.SW.v1.0.G007128, HL.SW.v1.0.G007151, HL.SW.v1.0.G007157, HL.SW.v1.0.G007167, HL.SW.v1.0.G007223, HL.SW.v1.0.G007230, HL.SW.v1.0.G007231, HL.SW.v1.0.G007259, HL.SW.v1.0.G007276, HL.SW.v1.0.G007294, HL.SW.v1.0.G007388, HL.SW.v1.0.G007432, HL.SW.v1.0.G007448,
HL.SW.v1.0.G007489, HL.SW.v1.0.G007514, HL.SW.v1.0.G007539, HL.SW.v1.0.G007564, HL.SW.v1.0.G007638, HL.SW.v1.0.G007641, HL.SW.v1.0.G007654, HL.SW.v1.0.G007683, HL.SW.v1.0.G007751, HL.SW.v1.0.G007805, HL.SW.v1.0.G007840, HL.SW.v1.0.G007872, HL.SW.v1.0.G007890, HL.SW.v1.0.G007915, HL.SW.v1.0.G007919, HL.SW.v1.0.G007958, HL.SW.v1.0.G008019, HL.SW.v1.0.G008026, HL.SW.v1.0.G008094, HL.SW.v1.0.G008170, HL.SW.v1.0.G008247, HL.SW.v1.0.G008268, HL.SW.v1.0.G008269, HL.SW.v1.0.G008327, HL.SW.v1.0.G008378,
HL.SW.v1.0.G008385, HL.SW.v1.0.G008399, HL.SW.v1.0.G008438, HL.SW.v1.0.G008450, HL.SW.v1.0.G008451, HL.SW.v1.0.G008456, HL.SW.v1.0.G008459, HL.SW.v1.0.G008501, HL.SW.v1.0.G008503, HL.SW.v1.0.G008508, HL.SW.v1.0.G008534, HL.SW.v1.0.G008570, HL.SW.v1.0.G008599, HL.SW.v1.0.G008611, HL.SW.v1.0.G008663, HL.SW.v1.0.G008678, HL.SW.v1.0.G008707, HL.SW.v1.0.G008710, HL.SW.v1.0.G008715, HL.SW.v1.0.G008716, HL.SW.v1.0.G008717, HL.SW.v1.0.G008759, HL.SW.v1.0.G008777, HL.SW.v1.0.G008849, HL.SW.v1.0.G008872,
HL.SW.v1.0.G008874, HL.SW.v1.0.G008904, HL.SW.v1.0.G008909, HL.SW.v1.0.G008924, HL.SW.v1.0.G008925, HL.SW.v1.0.G009035, HL.SW.v1.0.G009062, HL.SW.v1.0.G009137, HL.SW.v1.0.G009143, HL.SW.v1.0.G009222, HL.SW.v1.0.G009226, HL.SW.v1.0.G009249, HL.SW.v1.0.G009270, HL.SW.v1.0.G009276, HL.SW.v1.0.G009342, HL.SW.v1.0.G009360, HL.SW.v1.0.G009362, HL.SW.v1.0.G009372, HL.SW.v1.0.G009399, HL.SW.v1.0.G009430, HL.SW.v1.0.G009432, HL.SW.v1.0.G009439, HL.SW.v1.0.G009440, HL.SW.v1.0.G009447, HL.SW.v1.0.G009511,
HL.SW.v1.0.G009524, HL.SW.v1.0.G009561, HL.SW.v1.0.G009602, HL.SW.v1.0.G009607, HL.SW.v1.0.G009608, HL.SW.v1.0.G009628, HL.SW.v1.0.G009651, HL.SW.v1.0.G009671, HL.SW.v1.0.G009711, HL.SW.v1.0.G009724, HL.SW.v1.0.G009743, HL.SW.v1.0.G009764, HL.SW.v1.0.G009784, HL.SW.v1.0.G009814, HL.SW.v1.0.G009834, HL.SW.v1.0.G009849, HL.SW.v1.0.G009854, HL.SW.v1.0.G009867, HL.SW.v1.0.G009897, HL.SW.v1.0.G009907, HL.SW.v1.0.G009959, HL.SW.v1.0.G010004, HL.SW.v1.0.G010019, HL.SW.v1.0.G010023, HL.SW.v1.0.G010026,
HL.SW.v1.0.G010033, HL.SW.v1.0.G010051, HL.SW.v1.0.G010111, HL.SW.v1.0.G010124, HL.SW.v1.0.G010150, HL.SW.v1.0.G010153, HL.SW.v1.0.G010195, HL.SW.v1.0.G010237, HL.SW.v1.0.G010249, HL.SW.v1.0.G010250, HL.SW.v1.0.G010268, HL.SW.v1.0.G010279, HL.SW.v1.0.G010307, HL.SW.v1.0.G010353, HL.SW.v1.0.G010382, HL.SW.v1.0.G010396, HL.SW.v1.0.G010448, HL.SW.v1.0.G010459, HL.SW.v1.0.G010470, HL.SW.v1.0.G010517, HL.SW.v1.0.G010614, HL.SW.v1.0.G010709, HL.SW.v1.0.G010745, HL.SW.v1.0.G010819, HL.SW.v1.0.G010828,
HL.SW.v1.0.G010842, HL.SW.v1.0.G010922, HL.SW.v1.0.G010951, HL.SW.v1.0.G011076, HL.SW.v1.0.G011085, HL.SW.v1.0.G011089, HL.SW.v1.0.G011116, HL.SW.v1.0.G011127, HL.SW.v1.0.G011161, HL.SW.v1.0.G011224, HL.SW.v1.0.G011231, HL.SW.v1.0.G011237, HL.SW.v1.0.G011270, HL.SW.v1.0.G011283, HL.SW.v1.0.G011294, HL.SW.v1.0.G011299, HL.SW.v1.0.G011351, HL.SW.v1.0.G011398, HL.SW.v1.0.G011428, HL.SW.v1.0.G011435, HL.SW.v1.0.G011438, HL.SW.v1.0.G011445, HL.SW.v1.0.G011454, HL.SW.v1.0.G011476, HL.SW.v1.0.G011479,
HL.SW.v1.0.G011493, HL.SW.v1.0.G011572, HL.SW.v1.0.G011589, HL.SW.v1.0.G011603, HL.SW.v1.0.G011640, HL.SW.v1.0.G011661, HL.SW.v1.0.G011680, HL.SW.v1.0.G011690, HL.SW.v1.0.G011718, HL.SW.v1.0.G011720, HL.SW.v1.0.G011721, HL.SW.v1.0.G011730, HL.SW.v1.0.G011843, HL.SW.v1.0.G011936, HL.SW.v1.0.G011953, HL.SW.v1.0.G012005, HL.SW.v1.0.G012019, HL.SW.v1.0.G012050, HL.SW.v1.0.G012081, HL.SW.v1.0.G012092, HL.SW.v1.0.G012146, HL.SW.v1.0.G012164, HL.SW.v1.0.G012204, HL.SW.v1.0.G012206, HL.SW.v1.0.G012215,
HL.SW.v1.0.G012230, HL.SW.v1.0.G012246, HL.SW.v1.0.G012253, HL.SW.v1.0.G012281, HL.SW.v1.0.G012297, HL.SW.v1.0.G012298, HL.SW.v1.0.G012382, HL.SW.v1.0.G012433, HL.SW.v1.0.G012457, HL.SW.v1.0.G012545, HL.SW.v1.0.G012574, HL.SW.v1.0.G012625, HL.SW.v1.0.G012654, HL.SW.v1.0.G012656, HL.SW.v1.0.G012677, HL.SW.v1.0.G012785, HL.SW.v1.0.G012801, HL.SW.v1.0.G012828, HL.SW.v1.0.G012834, HL.SW.v1.0.G012853, HL.SW.v1.0.G012863, HL.SW.v1.0.G012987, HL.SW.v1.0.G012991, HL.SW.v1.0.G013019, HL.SW.v1.0.G013052,
HL.SW.v1.0.G013078, HL.SW.v1.0.G013110, HL.SW.v1.0.G013113, HL.SW.v1.0.G013135, HL.SW.v1.0.G013148, HL.SW.v1.0.G013161, HL.SW.v1.0.G013165, HL.SW.v1.0.G013226, HL.SW.v1.0.G013236, HL.SW.v1.0.G013291, HL.SW.v1.0.G013304, HL.SW.v1.0.G013369, HL.SW.v1.0.G013407, HL.SW.v1.0.G013416, HL.SW.v1.0.G013425, HL.SW.v1.0.G013450, HL.SW.v1.0.G013452, HL.SW.v1.0.G013462, HL.SW.v1.0.G013486, HL.SW.v1.0.G013489, HL.SW.v1.0.G013557, HL.SW.v1.0.G013645, HL.SW.v1.0.G013649, HL.SW.v1.0.G013675, HL.SW.v1.0.G013700,
HL.SW.v1.0.G013722, HL.SW.v1.0.G013734, HL.SW.v1.0.G013740, HL.SW.v1.0.G013810, HL.SW.v1.0.G013853, HL.SW.v1.0.G013867, HL.SW.v1.0.G013910, HL.SW.v1.0.G013988, HL.SW.v1.0.G014026, HL.SW.v1.0.G014043, HL.SW.v1.0.G014054, HL.SW.v1.0.G014061, HL.SW.v1.0.G014064, HL.SW.v1.0.G014116, HL.SW.v1.0.G014121, HL.SW.v1.0.G014135, HL.SW.v1.0.G014194, HL.SW.v1.0.G014223, HL.SW.v1.0.G014229, HL.SW.v1.0.G014233, HL.SW.v1.0.G014235, HL.SW.v1.0.G014253, HL.SW.v1.0.G014295, HL.SW.v1.0.G014305, HL.SW.v1.0.G014323,
HL.SW.v1.0.G014345, HL.SW.v1.0.G014373, HL.SW.v1.0.G014408, HL.SW.v1.0.G014508, HL.SW.v1.0.G014518, HL.SW.v1.0.G014578, HL.SW.v1.0.G014587, HL.SW.v1.0.G014594, HL.SW.v1.0.G014634, HL.SW.v1.0.G014692, HL.SW.v1.0.G014703, HL.SW.v1.0.G014741, HL.SW.v1.0.G014752, HL.SW.v1.0.G014802, HL.SW.v1.0.G014810, HL.SW.v1.0.G014847, HL.SW.v1.0.G014958, HL.SW.v1.0.G015133, HL.SW.v1.0.G015140, HL.SW.v1.0.G015220, HL.SW.v1.0.G015222, HL.SW.v1.0.G015236, HL.SW.v1.0.G015259, HL.SW.v1.0.G015273, HL.SW.v1.0.G015296,
HL.SW.v1.0.G015311, HL.SW.v1.0.G015320, HL.SW.v1.0.G015330, HL.SW.v1.0.G015331, HL.SW.v1.0.G015383, HL.SW.v1.0.G015437, HL.SW.v1.0.G015474, HL.SW.v1.0.G015477, HL.SW.v1.0.G015515, HL.SW.v1.0.G015543, HL.SW.v1.0.G015553, HL.SW.v1.0.G015561, HL.SW.v1.0.G015568, HL.SW.v1.0.G015593, HL.SW.v1.0.G015614, HL.SW.v1.0.G015687, HL.SW.v1.0.G015718, HL.SW.v1.0.G015723, HL.SW.v1.0.G015806, HL.SW.v1.0.G015935, HL.SW.v1.0.G015947, HL.SW.v1.0.G016015, HL.SW.v1.0.G016043, HL.SW.v1.0.G016044, HL.SW.v1.0.G016069,
HL.SW.v1.0.G016079, HL.SW.v1.0.G016081, HL.SW.v1.0.G016119, HL.SW.v1.0.G016135, HL.SW.v1.0.G016136, HL.SW.v1.0.G016153, HL.SW.v1.0.G016184, HL.SW.v1.0.G016213, HL.SW.v1.0.G016226, HL.SW.v1.0.G016301, HL.SW.v1.0.G016305, HL.SW.v1.0.G016312, HL.SW.v1.0.G016323, HL.SW.v1.0.G016383, HL.SW.v1.0.G016438, HL.SW.v1.0.G016479, HL.SW.v1.0.G016615, HL.SW.v1.0.G016639, HL.SW.v1.0.G016662, HL.SW.v1.0.G016684, HL.SW.v1.0.G016715, HL.SW.v1.0.G016717, HL.SW.v1.0.G016746, HL.SW.v1.0.G016763, HL.SW.v1.0.G016837,
HL.SW.v1.0.G016857, HL.SW.v1.0.G016888, HL.SW.v1.0.G016894, HL.SW.v1.0.G016897, HL.SW.v1.0.G016909, HL.SW.v1.0.G016937, HL.SW.v1.0.G016967, HL.SW.v1.0.G016976, HL.SW.v1.0.G016993, HL.SW.v1.0.G017000, HL.SW.v1.0.G017013, HL.SW.v1.0.G017070, HL.SW.v1.0.G017100, HL.SW.v1.0.G017152, HL.SW.v1.0.G017154, HL.SW.v1.0.G017194, HL.SW.v1.0.G017226, HL.SW.v1.0.G017232, HL.SW.v1.0.G017297, HL.SW.v1.0.G017363, HL.SW.v1.0.G017377, HL.SW.v1.0.G017425, HL.SW.v1.0.G017435, HL.SW.v1.0.G017437, HL.SW.v1.0.G017458,
HL.SW.v1.0.G017470, HL.SW.v1.0.G017517, HL.SW.v1.0.G017550, HL.SW.v1.0.G017638, HL.SW.v1.0.G017715, HL.SW.v1.0.G017736, HL.SW.v1.0.G017797, HL.SW.v1.0.G017809, HL.SW.v1.0.G017819, HL.SW.v1.0.G017855, HL.SW.v1.0.G017859, HL.SW.v1.0.G017868, HL.SW.v1.0.G017871, HL.SW.v1.0.G017880, HL.SW.v1.0.G017923, HL.SW.v1.0.G017973, HL.SW.v1.0.G017994, HL.SW.v1.0.G017998, HL.SW.v1.0.G018018, HL.SW.v1.0.G018022, HL.SW.v1.0.G018029, HL.SW.v1.0.G018030, HL.SW.v1.0.G018032, HL.SW.v1.0.G018083, HL.SW.v1.0.G018105,
HL.SW.v1.0.G018110, HL.SW.v1.0.G018134, HL.SW.v1.0.G018228, HL.SW.v1.0.G018241, HL.SW.v1.0.G018356, HL.SW.v1.0.G018389, HL.SW.v1.0.G018395, HL.SW.v1.0.G018404, HL.SW.v1.0.G018591, HL.SW.v1.0.G018612, HL.SW.v1.0.G018727, HL.SW.v1.0.G018772, HL.SW.v1.0.G018785, HL.SW.v1.0.G018881, HL.SW.v1.0.G018885, HL.SW.v1.0.G018888, HL.SW.v1.0.G018946, HL.SW.v1.0.G018947, HL.SW.v1.0.G018976, HL.SW.v1.0.G018997, HL.SW.v1.0.G019005, HL.SW.v1.0.G019091, HL.SW.v1.0.G019153, HL.SW.v1.0.G019207, HL.SW.v1.0.G019254,
HL.SW.v1.0.G019267, HL.SW.v1.0.G019292, HL.SW.v1.0.G019321, HL.SW.v1.0.G019383, HL.SW.v1.0.G019394, HL.SW.v1.0.G019403, HL.SW.v1.0.G019442, HL.SW.v1.0.G019448, HL.SW.v1.0.G019468, HL.SW.v1.0.G019486, HL.SW.v1.0.G019518, HL.SW.v1.0.G019528, HL.SW.v1.0.G019533, HL.SW.v1.0.G019644, HL.SW.v1.0.G019665, HL.SW.v1.0.G019741, HL.SW.v1.0.G019761, HL.SW.v1.0.G019781, HL.SW.v1.0.G019825, HL.SW.v1.0.G019837, HL.SW.v1.0.G019847, HL.SW.v1.0.G020011, HL.SW.v1.0.G020023, HL.SW.v1.0.G020052, HL.SW.v1.0.G020062,
HL.SW.v1.0.G020086, HL.SW.v1.0.G020123, HL.SW.v1.0.G020171, HL.SW.v1.0.G020215, HL.SW.v1.0.G020224, HL.SW.v1.0.G020235, HL.SW.v1.0.G020263, HL.SW.v1.0.G020268, HL.SW.v1.0.G020305, HL.SW.v1.0.G020306, HL.SW.v1.0.G020312, HL.SW.v1.0.G020347, HL.SW.v1.0.G020386, HL.SW.v1.0.G020396, HL.SW.v1.0.G020402, HL.SW.v1.0.G020465, HL.SW.v1.0.G020478, HL.SW.v1.0.G020496, HL.SW.v1.0.G020531, HL.SW.v1.0.G020557, HL.SW.v1.0.G020579, HL.SW.v1.0.G020591, HL.SW.v1.0.G020596, HL.SW.v1.0.G020601, HL.SW.v1.0.G020663,
HL.SW.v1.0.G020668, HL.SW.v1.0.G020728, HL.SW.v1.0.G020787, HL.SW.v1.0.G020812, HL.SW.v1.0.G020823, HL.SW.v1.0.G020854, HL.SW.v1.0.G020915, HL.SW.v1.0.G021021, HL.SW.v1.0.G021062, HL.SW.v1.0.G021066, HL.SW.v1.0.G021112, HL.SW.v1.0.G021118, HL.SW.v1.0.G021151, HL.SW.v1.0.G021152, HL.SW.v1.0.G021206, HL.SW.v1.0.G021227, HL.SW.v1.0.G021356, HL.SW.v1.0.G021357, HL.SW.v1.0.G021376, HL.SW.v1.0.G021378, HL.SW.v1.0.G021406, HL.SW.v1.0.G021410, HL.SW.v1.0.G021424, HL.SW.v1.0.G021461, HL.SW.v1.0.G021481,
HL.SW.v1.0.G021496, HL.SW.v1.0.G021500, HL.SW.v1.0.G021616, HL.SW.v1.0.G021685, HL.SW.v1.0.G021687, HL.SW.v1.0.G021698, HL.SW.v1.0.G021719, HL.SW.v1.0.G021759, HL.SW.v1.0.G021804, HL.SW.v1.0.G021812, HL.SW.v1.0.G021836, HL.SW.v1.0.G021855, HL.SW.v1.0.G021882, HL.SW.v1.0.G021938, HL.SW.v1.0.G021946, HL.SW.v1.0.G021952, HL.SW.v1.0.G021960, HL.SW.v1.0.G021964, HL.SW.v1.0.G022077, HL.SW.v1.0.G022087, HL.SW.v1.0.G022119, HL.SW.v1.0.G022126, HL.SW.v1.0.G022139, HL.SW.v1.0.G022143, HL.SW.v1.0.G022163,
HL.SW.v1.0.G022210, HL.SW.v1.0.G022242, HL.SW.v1.0.G022264, HL.SW.v1.0.G022323, HL.SW.v1.0.G022344, HL.SW.v1.0.G022349, HL.SW.v1.0.G022376, HL.SW.v1.0.G022466, HL.SW.v1.0.G022469, HL.SW.v1.0.G022479, HL.SW.v1.0.G022494, HL.SW.v1.0.G022506, HL.SW.v1.0.G022515, HL.SW.v1.0.G022519, HL.SW.v1.0.G022570, HL.SW.v1.0.G022596, HL.SW.v1.0.G022612, HL.SW.v1.0.G022650, HL.SW.v1.0.G022651, HL.SW.v1.0.G022709, HL.SW.v1.0.G022757, HL.SW.v1.0.G022797, HL.SW.v1.0.G022798, HL.SW.v1.0.G022828, HL.SW.v1.0.G022876,
HL.SW.v1.0.G022887, HL.SW.v1.0.G022903, HL.SW.v1.0.G022917, HL.SW.v1.0.G022947, HL.SW.v1.0.G022966, HL.SW.v1.0.G023008, HL.SW.v1.0.G023041, HL.SW.v1.0.G023062, HL.SW.v1.0.G023076, HL.SW.v1.0.G023157, HL.SW.v1.0.G023251, HL.SW.v1.0.G023266, HL.SW.v1.0.G023279, HL.SW.v1.0.G023340, HL.SW.v1.0.G023477, HL.SW.v1.0.G023484, HL.SW.v1.0.G023485, HL.SW.v1.0.G023515, HL.SW.v1.0.G023607, HL.SW.v1.0.G023685, HL.SW.v1.0.G023709, HL.SW.v1.0.G023716, HL.SW.v1.0.G023742, HL.SW.v1.0.G023753, HL.SW.v1.0.G023754,
HL.SW.v1.0.G023935, HL.SW.v1.0.G023955, HL.SW.v1.0.G023974, HL.SW.v1.0.G023984, HL.SW.v1.0.G023994, HL.SW.v1.0.G023995, HL.SW.v1.0.G024022, HL.SW.v1.0.G024081, HL.SW.v1.0.G024190, HL.SW.v1.0.G024220, HL.SW.v1.0.G024245, HL.SW.v1.0.G024260, HL.SW.v1.0.G024277, HL.SW.v1.0.G024294, HL.SW.v1.0.G024336, HL.SW.v1.0.G024372, HL.SW.v1.0.G024434, HL.SW.v1.0.G024502, HL.SW.v1.0.G024531, HL.SW.v1.0.G024621, HL.SW.v1.0.G024685, HL.SW.v1.0.G024745, HL.SW.v1.0.G024765, HL.SW.v1.0.G024825, HL.SW.v1.0.G024950,
HL.SW.v1.0.G024958, HL.SW.v1.0.G024967, HL.SW.v1.0.G025006, HL.SW.v1.0.G025078, HL.SW.v1.0.G025092, HL.SW.v1.0.G025096, HL.SW.v1.0.G025141, HL.SW.v1.0.G025149, HL.SW.v1.0.G025166, HL.SW.v1.0.G025239, HL.SW.v1.0.G025248, HL.SW.v1.0.G025309, HL.SW.v1.0.G025332, HL.SW.v1.0.G025378, HL.SW.v1.0.G025380, HL.SW.v1.0.G025493, HL.SW.v1.0.G025549, HL.SW.v1.0.G025575, HL.SW.v1.0.G025633, HL.SW.v1.0.G025648, HL.SW.v1.0.G025706, HL.SW.v1.0.G025722, HL.SW.v1.0.G025758, HL.SW.v1.0.G025792, HL.SW.v1.0.G025809,
HL.SW.v1.0.G025851, HL.SW.v1.0.G025942, HL.SW.v1.0.G025979, HL.SW.v1.0.G026039, HL.SW.v1.0.G026107, HL.SW.v1.0.G026123, HL.SW.v1.0.G026239, HL.SW.v1.0.G026267, HL.SW.v1.0.G026291, HL.SW.v1.0.G026411, HL.SW.v1.0.G026449, HL.SW.v1.0.G026450, HL.SW.v1.0.G026486, HL.SW.v1.0.G026499, HL.SW.v1.0.G026506, HL.SW.v1.0.G026530, HL.SW.v1.0.G026547, HL.SW.v1.0.G026589, HL.SW.v1.0.G026646, HL.SW.v1.0.G026733, HL.SW.v1.0.G026792, HL.SW.v1.0.G026803, HL.SW.v1.0.G026835, HL.SW.v1.0.G026840, HL.SW.v1.0.G026841,
HL.SW.v1.0.G026847, HL.SW.v1.0.G026851, HL.SW.v1.0.G026876, HL.SW.v1.0.G026879, HL.SW.v1.0.G026888, HL.SW.v1.0.G026901, HL.SW.v1.0.G026915, HL.SW.v1.0.G026918, HL.SW.v1.0.G026981, HL.SW.v1.0.G026982, HL.SW.v1.0.G027034, HL.SW.v1.0.G027041, HL.SW.v1.0.G027105, HL.SW.v1.0.G027166, HL.SW.v1.0.G027230, HL.SW.v1.0.G027246, HL.SW.v1.0.G027253, HL.SW.v1.0.G027286, HL.SW.v1.0.G027292, HL.SW.v1.0.G027299, HL.SW.v1.0.G027305, HL.SW.v1.0.G027327, HL.SW.v1.0.G027388, HL.SW.v1.0.G027450, HL.SW.v1.0.G027453,
HL.SW.v1.0.G027489, HL.SW.v1.0.G027573, HL.SW.v1.0.G027580, HL.SW.v1.0.G027618, HL.SW.v1.0.G027628, HL.SW.v1.0.G027630, HL.SW.v1.0.G027645, HL.SW.v1.0.G027655, HL.SW.v1.0.G027694, HL.SW.v1.0.G027703, HL.SW.v1.0.G027726, HL.SW.v1.0.G027732, HL.SW.v1.0.G027746, HL.SW.v1.0.G027754, HL.SW.v1.0.G027791, HL.SW.v1.0.G027913, HL.SW.v1.0.G027946, HL.SW.v1.0.G027976, HL.SW.v1.0.G027989, HL.SW.v1.0.G028016, HL.SW.v1.0.G028046, HL.SW.v1.0.G028047, HL.SW.v1.0.G028048, HL.SW.v1.0.G028147, HL.SW.v1.0.G028173,
HL.SW.v1.0.G028179, HL.SW.v1.0.G028221, HL.SW.v1.0.G028247, HL.SW.v1.0.G028259, HL.SW.v1.0.G028269, HL.SW.v1.0.G028286, HL.SW.v1.0.G028301, HL.SW.v1.0.G028324, HL.SW.v1.0.G028355, HL.SW.v1.0.G028384, HL.SW.v1.0.G028397, HL.SW.v1.0.G028497, HL.SW.v1.0.G028512, HL.SW.v1.0.G028523, HL.SW.v1.0.G028526, HL.SW.v1.0.G028545, HL.SW.v1.0.G028553, HL.SW.v1.0.G028566, HL.SW.v1.0.G028577, HL.SW.v1.0.G028593, HL.SW.v1.0.G028622, HL.SW.v1.0.G028627, HL.SW.v1.0.G028673, HL.SW.v1.0.G028679, HL.SW.v1.0.G028779,
HL.SW.v1.0.G028793, HL.SW.v1.0.G028809, HL.SW.v1.0.G028818, HL.SW.v1.0.G028874, HL.SW.v1.0.G028880, HL.SW.v1.0.G028999, HL.SW.v1.0.G029000, HL.SW.v1.0.G029096, HL.SW.v1.0.G029137, HL.SW.v1.0.G029143, HL.SW.v1.0.G029169, HL.SW.v1.0.G029210, HL.SW.v1.0.G029228, HL.SW.v1.0.G029237, HL.SW.v1.0.G029238, HL.SW.v1.0.G029248, HL.SW.v1.0.G029317, HL.SW.v1.0.G029322, HL.SW.v1.0.G029366, HL.SW.v1.0.G029412, HL.SW.v1.0.G029444, HL.SW.v1.0.G029454, HL.SW.v1.0.G029469, HL.SW.v1.0.G029489, HL.SW.v1.0.G029562,
HL.SW.v1.0.G029600, HL.SW.v1.0.G029653, HL.SW.v1.0.G029678, HL.SW.v1.0.G029679, HL.SW.v1.0.G029717, HL.SW.v1.0.G029751, HL.SW.v1.0.G029752, HL.SW.v1.0.G029756, HL.SW.v1.0.G029759, HL.SW.v1.0.G029796, HL.SW.v1.0.G029817, HL.SW.v1.0.G029818, HL.SW.v1.0.G029821, HL.SW.v1.0.G029835, HL.SW.v1.0.G029839, HL.SW.v1.0.G029877, HL.SW.v1.0.G029911, HL.SW.v1.0.G029964, HL.SW.v1.0.G029973, HL.SW.v1.0.G030002, HL.SW.v1.0.G030033, HL.SW.v1.0.G030207, HL.SW.v1.0.G030301, HL.SW.v1.0.G030312, HL.SW.v1.0.G030348,
HL.SW.v1.0.G030356, HL.SW.v1.0.G030366, HL.SW.v1.0.G030373, HL.SW.v1.0.G030375, HL.SW.v1.0.G030398, HL.SW.v1.0.G030430, HL.SW.v1.0.G030477, HL.SW.v1.0.G030492, HL.SW.v1.0.G030495, HL.SW.v1.0.G030516, HL.SW.v1.0.G030548, HL.SW.v1.0.G030557, HL.SW.v1.0.G030559, HL.SW.v1.0.G030583, HL.SW.v1.0.G030648, HL.SW.v1.0.G030666, HL.SW.v1.0.G030702, HL.SW.v1.0.G030718, HL.SW.v1.0.G030748, HL.SW.v1.0.G030870, HL.SW.v1.0.G030891, HL.SW.v1.0.G030931, HL.SW.v1.0.G030940, HL.SW.v1.0.G030975, HL.SW.v1.0.G030993,
HL.SW.v1.0.G030999, HL.SW.v1.0.G031038, HL.SW.v1.0.G031099, HL.SW.v1.0.G031145, HL.SW.v1.0.G031225, HL.SW.v1.0.G031255, HL.SW.v1.0.G031364, HL.SW.v1.0.G031367, HL.SW.v1.0.G031382, HL.SW.v1.0.G031392, HL.SW.v1.0.G031397, HL.SW.v1.0.G031410, HL.SW.v1.0.G031411, HL.SW.v1.0.G031496, HL.SW.v1.0.G031504, HL.SW.v1.0.G031528, HL.SW.v1.0.G031558, HL.SW.v1.0.G031563, HL.SW.v1.0.G031572, HL.SW.v1.0.G031586, HL.SW.v1.0.G031610, HL.SW.v1.0.G031613, HL.SW.v1.0.G031656, HL.SW.v1.0.G031754, HL.SW.v1.0.G031767,
HL.SW.v1.0.G031800, HL.SW.v1.0.G031827, HL.SW.v1.0.G031875, HL.SW.v1.0.G031916, HL.SW.v1.0.G031991, HL.SW.v1.0.G032116, HL.SW.v1.0.G032138, HL.SW.v1.0.G032191, HL.SW.v1.0.G032221, HL.SW.v1.0.G032235, HL.SW.v1.0.G032255, HL.SW.v1.0.G032284, HL.SW.v1.0.G032306, HL.SW.v1.0.G032324, HL.SW.v1.0.G032385, HL.SW.v1.0.G032419, HL.SW.v1.0.G032467, HL.SW.v1.0.G032479, HL.SW.v1.0.G032540, HL.SW.v1.0.G032578, HL.SW.v1.0.G032579, HL.SW.v1.0.G032596, HL.SW.v1.0.G032609, HL.SW.v1.0.G032623, HL.SW.v1.0.G032695,
HL.SW.v1.0.G032784, HL.SW.v1.0.G032836, HL.SW.v1.0.G032920, HL.SW.v1.0.G032998, HL.SW.v1.0.G033077, HL.SW.v1.0.G033116, HL.SW.v1.0.G033124, HL.SW.v1.0.G033128, HL.SW.v1.0.G033159, HL.SW.v1.0.G033216, HL.SW.v1.0.G033228, HL.SW.v1.0.G033250, HL.SW.v1.0.G033269, HL.SW.v1.0.G033326, HL.SW.v1.0.G033340, HL.SW.v1.0.G033341, HL.SW.v1.0.G033356, HL.SW.v1.0.G033378, HL.SW.v1.0.G033488, HL.SW.v1.0.G033524, HL.SW.v1.0.G033530, HL.SW.v1.0.G033546, HL.SW.v1.0.G033571, HL.SW.v1.0.G033601, HL.SW.v1.0.G033613,
HL.SW.v1.0.G033661, HL.SW.v1.0.G033710, HL.SW.v1.0.G033713, HL.SW.v1.0.G033716, HL.SW.v1.0.G033759, HL.SW.v1.0.G033784, HL.SW.v1.0.G033785, HL.SW.v1.0.G033805, HL.SW.v1.0.G033833, HL.SW.v1.0.G033913, HL.SW.v1.0.G033941, HL.SW.v1.0.G033972, HL.SW.v1.0.G033977, HL.SW.v1.0.G033985, HL.SW.v1.0.G033993, HL.SW.v1.0.G034014, HL.SW.v1.0.G034025, HL.SW.v1.0.G034061, HL.SW.v1.0.G034081, HL.SW.v1.0.G034083, HL.SW.v1.0.G034177, HL.SW.v1.0.G034178, HL.SW.v1.0.G034229, HL.SW.v1.0.G034230, HL.SW.v1.0.G034231,
HL.SW.v1.0.G034238, HL.SW.v1.0.G034286, HL.SW.v1.0.G034314, HL.SW.v1.0.G034370, HL.SW.v1.0.G034419, HL.SW.v1.0.G034631, HL.SW.v1.0.G034703, HL.SW.v1.0.G034708, HL.SW.v1.0.G034768, HL.SW.v1.0.G034830, HL.SW.v1.0.G034923, HL.SW.v1.0.G034991, HL.SW.v1.0.G035076, HL.SW.v1.0.G035084, HL.SW.v1.0.G035170, HL.SW.v1.0.G035171, HL.SW.v1.0.G035186, HL.SW.v1.0.G035201, HL.SW.v1.0.G035292, HL.SW.v1.0.G035296, HL.SW.v1.0.G035300, HL.SW.v1.0.G035338, HL.SW.v1.0.G035366, HL.SW.v1.0.G035398, HL.SW.v1.0.G035505,
HL.SW.v1.0.G035524, HL.SW.v1.0.G035536, HL.SW.v1.0.G035544, HL.SW.v1.0.G035586, HL.SW.v1.0.G035622, HL.SW.v1.0.G035635, HL.SW.v1.0.G035636, HL.SW.v1.0.G035650, HL.SW.v1.0.G035657, HL.SW.v1.0.G035669, HL.SW.v1.0.G035726, HL.SW.v1.0.G035759, HL.SW.v1.0.G035764, HL.SW.v1.0.G035766, HL.SW.v1.0.G035775, HL.SW.v1.0.G035782, HL.SW.v1.0.G035784, HL.SW.v1.0.G035807, HL.SW.v1.0.G035844, HL.SW.v1.0.G035854, HL.SW.v1.0.G035925, HL.SW.v1.0.G035931, HL.SW.v1.0.G035953, HL.SW.v1.0.G035994, HL.SW.v1.0.G035996,
HL.SW.v1.0.G036058, HL.SW.v1.0.G036073, HL.SW.v1.0.G036082, HL.SW.v1.0.G036122, HL.SW.v1.0.G036199, HL.SW.v1.0.G036209, HL.SW.v1.0.G036227, HL.SW.v1.0.G036246, HL.SW.v1.0.G036263, HL.SW.v1.0.G036265, HL.SW.v1.0.G036266, HL.SW.v1.0.G036314, HL.SW.v1.0.G036338, HL.SW.v1.0.G036376, HL.SW.v1.0.G036390, HL.SW.v1.0.G036398, HL.SW.v1.0.G036412, HL.SW.v1.0.G036422, HL.SW.v1.0.G036470, HL.SW.v1.0.G036542, HL.SW.v1.0.G036612, HL.SW.v1.0.G036622, HL.SW.v1.0.G036693, HL.SW.v1.0.G036702, HL.SW.v1.0.G036747,
HL.SW.v1.0.G036783, HL.SW.v1.0.G036788, HL.SW.v1.0.G036827, HL.SW.v1.0.G036847, HL.SW.v1.0.G036848, HL.SW.v1.0.G036864, HL.SW.v1.0.G036906, HL.SW.v1.0.G036953, HL.SW.v1.0.G036954, HL.SW.v1.0.G036955, HL.SW.v1.0.G037017, HL.SW.v1.0.G037053, HL.SW.v1.0.G037090, HL.SW.v1.0.G037161, HL.SW.v1.0.G037174, HL.SW.v1.0.G037385, HL.SW.v1.0.G037397, HL.SW.v1.0.G037410, HL.SW.v1.0.G037454, HL.SW.v1.0.G037457, HL.SW.v1.0.G037461, HL.SW.v1.0.G037467, HL.SW.v1.0.G037519, HL.SW.v1.0.G037526, HL.SW.v1.0.G037569,
HL.SW.v1.0.G037576, HL.SW.v1.0.G037594, HL.SW.v1.0.G037595, HL.SW.v1.0.G037641, HL.SW.v1.0.G037679, HL.SW.v1.0.G037681, HL.SW.v1.0.G037706, HL.SW.v1.0.G037747, HL.SW.v1.0.G037764, HL.SW.v1.0.G037856, HL.SW.v1.0.G037898, HL.SW.v1.0.G037902, HL.SW.v1.0.G037920, HL.SW.v1.0.G037931, HL.SW.v1.0.G038000, HL.SW.v1.0.G038028, HL.SW.v1.0.G038036, HL.SW.v1.0.G038092, HL.SW.v1.0.G038178, HL.SW.v1.0.G038234, HL.SW.v1.0.G038271, HL.SW.v1.0.G038287, HL.SW.v1.0.G038294, HL.SW.v1.0.G038321, HL.SW.v1.0.G038355,
HL.SW.v1.0.G038412, HL.SW.v1.0.G038489, HL.SW.v1.0.G038518, HL.SW.v1.0.G038520, HL.SW.v1.0.G038523, HL.SW.v1.0.G038524, HL.SW.v1.0.G038528, HL.SW.v1.0.G038553, HL.SW.v1.0.G038560, HL.SW.v1.0.G038589, HL.SW.v1.0.G038592, HL.SW.v1.0.G038627, HL.SW.v1.0.G038691, HL.SW.v1.0.G038754, HL.SW.v1.0.G038760, HL.SW.v1.0.G038785, HL.SW.v1.0.G038802, HL.SW.v1.0.G038829, HL.SW.v1.0.G038876, HL.SW.v1.0.G038882, HL.SW.v1.0.G039008, HL.SW.v1.0.G039068, HL.SW.v1.0.G039070, HL.SW.v1.0.G039086, HL.SW.v1.0.G039102,
HL.SW.v1.0.G039103, HL.SW.v1.0.G039115, HL.SW.v1.0.G039215, HL.SW.v1.0.G039231, HL.SW.v1.0.G039240, HL.SW.v1.0.G039259, HL.SW.v1.0.G039329, HL.SW.v1.0.G039335, HL.SW.v1.0.G039350, HL.SW.v1.0.G039352, HL.SW.v1.0.G039361, HL.SW.v1.0.G039369, HL.SW.v1.0.G039373, HL.SW.v1.0.G039399, HL.SW.v1.0.G039410, HL.SW.v1.0.G039495, HL.SW.v1.0.G039503, HL.SW.v1.0.G039572, HL.SW.v1.0.G039575, HL.SW.v1.0.G039648, HL.SW.v1.0.G039650, HL.SW.v1.0.G039662, HL.SW.v1.0.G039759, HL.SW.v1.0.G039887, HL.SW.v1.0.G039930,
HL.SW.v1.0.G039969, HL.SW.v1.0.G040010, HL.SW.v1.0.G040030, HL.SW.v1.0.G040031, HL.SW.v1.0.G040042, HL.SW.v1.0.G040060, HL.SW.v1.0.G040064, HL.SW.v1.0.G040087, HL.SW.v1.0.G040092, HL.SW.v1.0.G040106, HL.SW.v1.0.G040147, HL.SW.v1.0.G040149, HL.SW.v1.0.G040150, HL.SW.v1.0.G040151, HL.SW.v1.0.G040152, HL.SW.v1.0.G040175, HL.SW.v1.0.G040184, HL.SW.v1.0.G040195, HL.SW.v1.0.G040199, HL.SW.v1.0.G040204, HL.SW.v1.0.G040227, HL.SW.v1.0.G040232, HL.SW.v1.0.G040328, HL.SW.v1.0.G040331, HL.SW.v1.0.G040366,
HL.SW.v1.0.G040380, HL.SW.v1.0.G040383, HL.SW.v1.0.G040397, HL.SW.v1.0.G040439, HL.SW.v1.0.G040466, HL.SW.v1.0.G040538, HL.SW.v1.0.G040562, HL.SW.v1.0.G040614, HL.SW.v1.0.G040632, HL.SW.v1.0.G040635, HL.SW.v1.0.G040641, HL.SW.v1.0.G040644, HL.SW.v1.0.G040668, HL.SW.v1.0.G040680, HL.SW.v1.0.G040755, HL.SW.v1.0.G040792, HL.SW.v1.0.G040870, HL.SW.v1.0.G040933, HL.SW.v1.0.G040960, HL.SW.v1.0.G040985, HL.SW.v1.0.G041057, HL.SW.v1.0.G041098, HL.SW.v1.0.G041118, HL.SW.v1.0.G041150, HL.SW.v1.0.G041197,
HL.SW.v1.0.G041276, HL.SW.v1.0.G041299, HL.SW.v1.0.G041311, HL.SW.v1.0.G041334, HL.SW.v1.0.G041441, HL.SW.v1.0.G041453, HL.SW.v1.0.G041456, HL.SW.v1.0.G041486, HL.SW.v1.0.G041518, HL.SW.v1.0.G041559, HL.SW.v1.0.G041624, HL.SW.v1.0.G041682, HL.SW.v1.0.G041750, HL.SW.v1.0.G041755, HL.SW.v1.0.G041797, HL.SW.v1.0.G041826, HL.SW.v1.0.G041861, HL.SW.v1.0.G041882, HL.SW.v1.0.G041920, HL.SW.v1.0.G041924, HL.SW.v1.0.G041929, HL.SW.v1.0.G041946, HL.SW.v1.0.G041995, HL.SW.v1.0.G042080, HL.SW.v1.0.G042081,
HL.SW.v1.0.G042086, HL.SW.v1.0.G042090, HL.SW.v1.0.G042153, HL.SW.v1.0.G042155, HL.SW.v1.0.G042187, HL.SW.v1.0.G042207, HL.SW.v1.0.G042217, HL.SW.v1.0.G042250, HL.SW.v1.0.G042259, HL.SW.v1.0.G042356, HL.SW.v1.0.G042411, HL.SW.v1.0.G042427, HL.SW.v1.0.G042442, HL.SW.v1.0.G042447, HL.SW.v1.0.G042488, HL.SW.v1.0.G042534, HL.SW.v1.0.G042550, HL.SW.v1.0.G042572, HL.SW.v1.0.G042649, HL.SW.v1.0.G042659, HL.SW.v1.0.G042661, HL.SW.v1.0.G042744, HL.SW.v1.0.G042801, HL.SW.v1.0.G042828, HL.SW.v1.0.G042840,
HL.SW.v1.0.G042846, HL.SW.v1.0.G042850, HL.SW.v1.0.G042858, HL.SW.v1.0.G042933, HL.SW.v1.0.G042939, HL.SW.v1.0.G042995, HL.SW.v1.0.G043054, HL.SW.v1.0.G043072, HL.SW.v1.0.G043081, HL.SW.v1.0.G043104, HL.SW.v1.0.G043209, HL.SW.v1.0.G043261, HL.SW.v1.0.G043273, HL.SW.v1.0.G043307, HL.SW.v1.0.G043363, HL.SW.v1.0.G043374, HL.SW.v1.0.G043375, HL.SW.v1.0.G043410, HL.SW.v1.0.G043515, HL.SW.v1.0.G043605, HL.SW.v1.0.G043641, HL.SW.v1.0.G043652, HL.SW.v1.0.G043668, HL.SW.v1.0.G043693, HL.SW.v1.0.G043695,
HL.SW.v1.0.G043711, HL.SW.v1.0.G043792, HL.SW.v1.0.G043801, HL.SW.v1.0.G043805, HL.SW.v1.0.G043822, HL.SW.v1.0.G043884, HL.SW.v1.0.G043888, HL.SW.v1.0.G043893, HL.SW.v1.0.G043975, HL.SW.v1.0.G043980, HL.SW.v1.0.G043993, HL.SW.v1.0.G044047, HL.SW.v1.0.G044078, HL.SW.v1.0.G044103, HL.SW.v1.0.G044123, HL.SW.v1.0.G044133, HL.SW.v1.0.G044145, HL.SW.v1.0.G044209, HL.SW.v1.0.G044228, HL.SW.v1.0.G044277, HL.SW.v1.0.G044340, HL.SW.v1.0.G044351, HL.SW.v1.0.G044389, HL.SW.v1.0.G044390, HL.SW.v1.0.G044401,
HL.SW.v1.0.G044504, HL.SW.v1.0.G044587, HL.SW.v1.0.G044622, HL.SW.v1.0.G044645, HL.SW.v1.0.G044693, HL.SW.v1.0.G044739, HL.SW.v1.0.G044753, HL.SW.v1.0.G044780, HL.SW.v1.0.G044834, HL.SW.v1.0.G044893, HL.SW.v1.0.G044926, HL.SW.v1.0.G044932, HL.SW.v1.0.G044971, HL.SW.v1.0.G044983, HL.SW.v1.0.G044989, HL.SW.v1.0.G045004, HL.SW.v1.0.G045009, HL.SW.v1.0.G045082, HL.SW.v1.0.G045090, HL.SW.v1.0.G045112, HL.SW.v1.0.G045255, HL.SW.v1.0.G045258, HL.SW.v1.0.G045268, HL.SW.v1.0.G045288, HL.SW.v1.0.G045305,
HL.SW.v1.0.G045372, HL.SW.v1.0.G045403, HL.SW.v1.0.G045453, HL.SW.v1.0.G045461, HL.SW.v1.0.G045503, HL.SW.v1.0.G045522, HL.SW.v1.0.G045526, HL.SW.v1.0.G045545, HL.SW.v1.0.G045571, HL.SW.v1.0.G045594, HL.SW.v1.0.G045611, HL.SW.v1.0.G045650, HL.SW.v1.0.G045666, HL.SW.v1.0.G045694, HL.SW.v1.0.G045740, HL.SW.v1.0.G045750, HL.SW.v1.0.G045816, HL.SW.v1.0.G045853, HL.SW.v1.0.G045859, HL.SW.v1.0.G045883, HL.SW.v1.0.G045941, HL.SW.v1.0.G045983, HL.SW.v1.0.G045993, HL.SW.v1.0.G046024, HL.SW.v1.0.G046132,
HL.SW.v1.0.G046183, HL.SW.v1.0.G046207, HL.SW.v1.0.G046210, HL.SW.v1.0.G046242, HL.SW.v1.0.G046255, HL.SW.v1.0.G046275, HL.SW.v1.0.G046281, HL.SW.v1.0.G046292, HL.SW.v1.0.G046305, HL.SW.v1.0.G046344, HL.SW.v1.0.G046375, HL.SW.v1.0.G046381, HL.SW.v1.0.G046396, HL.SW.v1.0.G046401, HL.SW.v1.0.G046407, HL.SW.v1.0.G046408, HL.SW.v1.0.G046437, HL.SW.v1.0.G046442, HL.SW.v1.0.G046474, HL.SW.v1.0.G046491, HL.SW.v1.0.G046537, HL.SW.v1.0.G046542, HL.SW.v1.0.G046554, HL.SW.v1.0.G046571, HL.SW.v1.0.G046626,
HL.SW.v1.0.G046650, HL.SW.v1.0.G046666, HL.SW.v1.0.G046720

Regulon: HL.SW.v1.0.G044682 targets
